Pathway: Sesquiterpenoid and triterpenoid biosynthesis - Streptomyces pactum
KEGG pathway spac00909
Organism: Streptomyces pactum (Prokaryotes > Bacteria > Actinomycetota > Streptomyces)
Projected from a reference pathway through KEGG orthologs, so not all of it need apply to this organism.
Class: Metabolism > Metabolism of terpenoids and polyketides

## Reactions
  Squalene <=> Diploptene (R07322, EC 5.4.99.17). Catalysed by squalene-hopene/tetraprenyl-beta-curcumene cyclase: B1H29_05430.
  Squalene => Diplopterol. Squalene + H2O <=> Diplopterol (R07323, EC 4.2.1.129). Catalysed by squalene-hopene/tetraprenyl-beta-curcumene cyclase: B1H29_05430.
  trans,trans-Farnesyl diphosphate => (1E,4S,5E,7R)-Germacra-1(10),5-dien-11-ol. trans,trans-Farnesyl diphosphate + H2O <=> (1E,4S,5E,7R)-Germacra-1(10),5-dien-11-ol + Diphosphate (R07647, EC 4.2.3.22). Catalysed by germacradienol/geosmin synthase: B1H29_08340.
  (1E,4S,5E,7R)-Germacra-1(10),5-dien-11-ol => Geosmin. (1E,4S,5E,7R)-Germacra-1(10),5-dien-11-ol + H2O <=> Geosmin + Acetone (R09487, EC 4.1.99.16). Catalysed by germacradienol/geosmin synthase: B1H29_08340.
  trans,trans-Farnesyl diphosphate => (-)-Germacrene D. trans,trans-Farnesyl diphosphate <=> (-)-Germacrene D + Diphosphate (R07648, EC 4.2.3.75). Catalysed by germacradienol/geosmin synthase: B1H29_08340.
  trans,trans-Farnesyl diphosphate => (+)-epi-Isozizaene. trans,trans-Farnesyl diphosphate <=> (+)-epi-Isozizaene + Diphosphate (R07830, EC 4.2.3.37). Catalysed by epi-isozizaene synthase: B1H29_12440.
  (+)-epi-Isozizaene => (5S)-Albaflavenol. (+)-epi-Isozizaene + 2 Reduced [2Fe-2S] ferredoxin + 2 H+ + Oxygen <=> (5S)-Albaflavenol + 2 Oxidized [2Fe-2S] ferredoxin + H2O (R08851, EC 1.14.15.39). Catalysed by epi-isozizaene 5-monooxygenase / beta-farnesene synthase: B1H29_12435.
  (5S)-Albaflavenol => Albaflavenone. (5S)-Albaflavenol + 2 Reduced [2Fe-2S] ferredoxin + 2 H+ + Oxygen <=> Albaflavenone + 2 Oxidized [2Fe-2S] ferredoxin + 2 H2O (R08852, EC 1.14.15.39). Catalysed by epi-isozizaene 5-monooxygenase / beta-farnesene synthase: B1H29_12435.
  (5S)-Albaflavenol => Albaflavenone. (5R)-Albaflavenol + 2 Reduced [2Fe-2S] ferredoxin + 2 H+ + Oxygen <=> Albaflavenone + 2 Oxidized [2Fe-2S] ferredoxin + 2 H2O (R08854, EC 1.14.15.39). Catalysed by epi-isozizaene 5-monooxygenase / beta-farnesene synthase: B1H29_12435.
  (+)-epi-Isozizaene => (5S)-Albaflavenol. (+)-epi-Isozizaene + 2 Reduced [2Fe-2S] ferredoxin + 2 H+ + Oxygen <=> (5R)-Albaflavenol + 2 Oxidized [2Fe-2S] ferredoxin + H2O (R08853, EC 1.14.15.39). Catalysed by epi-isozizaene 5-monooxygenase / beta-farnesene synthase: B1H29_12435.
  trans,trans-Farnesyl diphosphate => beta-Farnesene. trans,trans-Farnesyl diphosphate <=> beta-Farnesene + Diphosphate (R08695, EC 4.2.3.47). Catalysed by epi-isozizaene 5-monooxygenase / beta-farnesene synthase: B1H29_12435.
